Carbon fixation in photosynthetic organisms - Arachidicoccus ginsenosidimutans
KEGG pathway arb00710
Organism: Arachidicoccus ginsenosidimutans (Prokaryotes > Bacteria > Bacteroidota > Arachidicoccus)
Projected from a reference pathway through KEGG orthologs, so not all of it need apply to this organism.
Only part of this genome's gene assignments is listed here.
Class: Metabolism > Energy metabolism

Reductive pentose phosphate cycle (Calvin cycle) (module M00165, partly present)
Step 1: CO2 + D-Ribulose 1,5-bisphosphate => 3-Phospho-D-glycerate. Reaction R00024.
Step 2: 3-Phospho-D-glycerate => 3-Phospho-D-glyceroyl phosphate. ATP + 3-Phospho-D-glycerate <=> ADP + 3-Phospho-D-glyceroyl phosphate (R01512, EC 2.7.2.3). Catalysed by phosphoglycerate kinase: pgk (A9P82_13475).
Step 3: 3-Phospho-D-glyceroyl phosphate => D-Glyceraldehyde 3-phosphate. D-Glyceraldehyde 3-phosphate + Orthophosphate + NAD+ <=> 3-Phospho-D-glyceroyl phosphate + NADH + H+ (R01061, EC 1.2.1.12). Catalysed by glyceraldehyde 3-phosphate dehydrogenase (phosphorylating): A9P82_07885, A9P82_11060.
Step 4: D-Glyceraldehyde 3-phosphate <=> Glycerone phosphate (R01015, EC 5.3.1.1). Catalysed by triosephosphate isomerase (TIM): A9P82_12580.
Step 5: D-Glyceraldehyde 3-phosphate + Glycerone phosphate => D-Fructose 1,6-bisphosphate. D-Fructose 1,6-bisphosphate <=> Glycerone phosphate + D-Glyceraldehyde 3-phosphate (R01068, EC 4.1.2.13). Catalysed by fructose-bisphosphate aldolase, class II: A9P82_01565; fructose-bisphosphate aldolase, class I: A9P82_00615.
Step 6: D-Fructose 1,6-bisphosphate => D-Fructose 6-phosphate. D-Fructose 1,6-bisphosphate + H2O <=> D-Fructose 6-phosphate + Orthophosphate (R00762, EC 3.1.3.11). Catalysed by fructose-1,6-bisphosphatase I: A9P82_04290.
Step 7: D-Fructose 6-phosphate + D-Glyceraldehyde 3-phosphate <=> D-Erythrose 4-phosphate + D-Xylulose 5-phosphate (R01067, EC 2.2.1.1). Catalysed by transketolase: A9P82_07880, A9P82_14030.
Step 8: D-Erythrose 4-phosphate + Glycerone phosphate => Sedoheptulose 1,7-bisphosphate. Sedoheptulose 1,7-bisphosphate <=> Glycerone phosphate + D-Erythrose 4-phosphate (R01829, EC 4.1.2.13). Catalysed by fructose-bisphosphate aldolase, class II: A9P82_01565; fructose-bisphosphate aldolase, class I: A9P82_00615.
Step 9: From the product of step 7: D-Erythrose 4-phosphate + D-Fructose 6-phosphate => Sedoheptulose 7-phosphate + D-Glyceraldehyde 3-phosphate. Sedoheptulose 7-phosphate + D-Glyceraldehyde 3-phosphate <=> D-Erythrose 4-phosphate + D-Fructose 6-phosphate (R08575, EC 2.2.1.2). Catalysed by transaldolase: A9P82_01125.
Step 10: From the product of step 8: Sedoheptulose 1,7-bisphosphate => Sedoheptulose 7-phosphate. Reaction R01845.
Step 11: Sedoheptulose 7-phosphate + D-Glyceraldehyde 3-phosphate <=> D-Ribose 5-phosphate + D-Xylulose 5-phosphate (R01641, EC 2.2.1.1). Catalysed by transketolase: A9P82_07880, A9P82_14030.
Step 12: D-Ribose 5-phosphate <=> D-Ribulose 5-phosphate (R01056, EC 5.3.1.6). Catalysed by ribose 5-phosphate isomerase A: A9P82_09140.
Step 13: From the product of step 11: D-Xylulose 5-phosphate => D-Ribulose 5-phosphate. D-Ribulose 5-phosphate <=> D-Xylulose 5-phosphate (R01529, EC 5.1.3.1). Catalysed by ribulose-phosphate 3-epimerase: A9P82_04595.
Step 14: D-Ribulose 5-phosphate => D-Ribulose 1,5-bisphosphate. Reaction R01523.

C4-dicarboxylic acid cycle, phosphoenolpyruvate carboxykinase type (module M00170, partly present)
Step 1: Phosphoenolpyruvate => Oxaloacetate. Orthophosphate + Oxaloacetate <=> H2O + Phosphoenolpyruvate + CO2 (R00345, EC 4.1.1.31). Catalysed by phosphoenolpyruvate carboxylase: A9P82_04435.
Step 2: Oxaloacetate <=> L-Aspartate. Reaction R00355.
Step 3: L-Aspartate <=> Oxaloacetate. Reaction R00355.
Step 4: Oxaloacetate => Phosphoenolpyruvate. ATP + Oxaloacetate <=> ADP + Phosphoenolpyruvate + CO2 (R00341, EC 4.1.1.49). Catalysed by phosphoenolpyruvate carboxykinase (ATP): A9P82_04295.

Further reactions
- (S)-Malate <=> Pyruvate + CO2. (S)-Malate + NADP+ <=> Pyruvate + CO2 + NADPH + H+ (R00216, EC 1.1.1.40). Catalysed by malate dehydrogenase (oxaloacetate-decarboxylating)(NADP+): A9P82_01420.
